One carbon pool by folate - Triplophysa rosa
KEGG pathway tros00670
Organism: Triplophysa rosa (Eukaryotes > Animals > Fishes > Cypriniformes)
Projected from a reference pathway through KEGG orthologs, so not all of it need apply to this organism.
Class: Metabolism > Metabolism of cofactors and vitamins

[C1-unit interconversion, eukaryotes (module M00141, complete in this genome)]
1) Tetrahydrofolate <=> 5,10-Methylenetetrahydrofolate. 5,10-Methylenetetrahydrofolate + Glycine + H2O <=> Tetrahydrofolate + L-Serine (R00945, EC 2.1.2.1). Catalysed by glycine hydroxymethyltransferase: 130548559, shmt2 (130557181), shmt1 (130561587).
2) 5,10-Methylenetetrahydrofolate <=> 5,10-Methenyltetrahydrofolate. 5,10-Methylenetetrahydrofolate + NADP+ <=> 5,10-Methenyltetrahydrofolate + NADPH (R01220, EC 1.5.1.5). Catalysed by methylenetetrahydrofolate dehydrogenase (NADP+) / methenyltetrahydrofolate cyclohydrolase / formyltetrahydrofolate synthetase: mthfd1b (130560251), mthfd1a (130565654). Alternatively: 5,10-Methylenetetrahydrofolate + NAD+ <=> 5,10-Methenyltetrahydrofolate + NADH (R01218, EC 1.5.1.15). Catalysed by methylenetetrahydrofolate dehydrogenase(NAD+) / 5,10-methenyltetrahydrofolate cyclohydrolase: mthfd2l (130567989), mthfd2 (130570781).
3) 5,10-Methenyltetrahydrofolate <=> 10-Formyltetrahydrofolate. 5,10-Methenyltetrahydrofolate + H2O <=> 10-Formyltetrahydrofolate + H+ (R01655, EC 3.5.4.9). Catalysed by methylenetetrahydrofolate dehydrogenase (NADP+) / methenyltetrahydrofolate cyclohydrolase / formyltetrahydrofolate synthetase: mthfd1b, mthfd1a; methylenetetrahydrofolate dehydrogenase(NAD+) / 5,10-methenyltetrahydrofolate cyclohydrolase: mthfd2l, mthfd2.
4) 10-Formyltetrahydrofolate <=> Tetrahydrofolate. Tetrahydrofolate + Formate + ATP <=> ADP + Orthophosphate + 10-Formyltetrahydrofolate (R00943, EC 6.3.4.3). Catalysed by methylenetetrahydrofolate dehydrogenase (NADP+) / methenyltetrahydrofolate cyclohydrolase / formyltetrahydrofolate synthetase: mthfd1b, mthfd1a; monofunctional C1-tetrahydrofolate synthase, mitochondrial: mthfd1l (130566120).

[Methionine degradation (module M00035, complete in this genome)]
1) L-Methionine => S-Adenosyl-L-methionine. Orthophosphate + Diphosphate + S-Adenosyl-L-methionine <=> ATP + L-Methionine + H2O (R00177, EC 2.5.1.6). Catalysed by S-adenosylmethionine synthetase: mat2aa (130546092), mat2al (130550301), mat1a (130559767), mat2b (130570183).
2) S-Adenosyl-L-methionine => S-Adenosyl-L-homocysteine. S-Adenosyl-L-methionine + DNA cytosine <=> S-Adenosyl-L-homocysteine + 5-Methylcytosine in DNA (R04858, EC 2.1.1.37). Catalysed by DNA (cytosine-5)-methyltransferase 1: dnmt1 (130561715); DNA (cytosine-5)-methyltransferase 3: dnmt3ab (130560157), dnmt3aa (130566394).
3) S-Adenosyl-L-homocysteine => L-Homocysteine. S-Adenosyl-L-homocysteine + H2O <=> Adenosine + L-Homocysteine (R00192, EC 3.13.2.1). Catalysed by adenosylhomocysteinase: ahcyl2b (130547591), ahcyl2a (130552191), ahcy (130556455), ahcyl1 (130568030).
4) L-Serine + L-Homocysteine => L-Cystathionine. L-Serine + L-Homocysteine <=> L-Cystathionine + H2O (R01290, EC 4.2.1.22). Catalysed by cystathionine beta-synthase: cbsb (130556053).

[Betaine biosynthesis, choline => betaine (module M00555, complete in this genome)]
1) Choline => Betaine aldehyde. Choline + Acceptor <=> Betaine aldehyde + Reduced acceptor (R01025, EC 1.1.99.1). Catalysed by choline dehydrogenase: chdh (130568355).
2) Betaine aldehyde => Betaine. Betaine aldehyde + NAD+ + H2O <=> Betaine + NADH + 2 H+ (R02565, EC 1.2.1.8). Catalysed by aldehyde dehydrogenase family 7 member A1: aldh7a1 (130545763). Alternatively: Betaine aldehyde + NADP+ + H2O <=> Betaine + NADPH + 2 H+ (R02566, EC 1.2.1.8). Catalysed by aldehyde dehydrogenase family 7 member A1: aldh7a1.

[Betaine metabolism, animals, betaine => glycine (module M00974, complete in this genome)]
1) Betaine => N,N-Dimethylglycine. Betaine + L-Homocysteine <=> N,N-Dimethylglycine + L-Methionine (R02821, EC 2.1.1.5). Catalysed by betaine-homocysteine S-methyltransferase: bhmt (130550720).
2) N,N-Dimethylglycine => Sarcosine. Reaction R01565. No gene is listed for this step.
3) Sarcosine => Glycine. Sarcosine + Tetrahydrofolate + Electron-transferring flavoprotein <=> Glycine + 5,10-Methylenetetrahydrofolate + Reduced electron-transferring flavoprotein (R00611, EC 1.5.8.3). Catalysed by sarcosine dehydrogenase: sardh (130546400).

[Further reactions]
  L-Cystathionine => L-Cysteine. L-Cystathionine + H2O <=> L-Cysteine + Ammonia + 2-Oxobutanoate (R01001, EC 4.4.1.1). Catalysed by cystathionine gamma-lyase: cth (130557232).
  5-Methyltetrahydrofolate <=> Tetrahydrofolate. 5-Methyltetrahydrofolate + L-Homocysteine <=> Tetrahydrofolate + L-Methionine (R00946, EC 2.1.1.13). Catalysed by 5-methyltetrahydrofolate--homocysteine methyltransferase: mtr (130569520).
  Tetrahydrofolate <=> 5,10-Methylenetetrahydrofolate. [Protein]-S8-aminomethyldihydrolipoyllysine + Tetrahydrofolate <=> Dihydrolipoylprotein + 5,10-Methylenetetrahydrofolate + Ammonia (R04125, EC 2.1.2.10). Catalysed by glycine cleavage system T protein (aminomethyltransferase): amt (130567858).
  5,10-Methylenetetrahydrofolate => 5-Methyltetrahydrofolate. 5-Methyltetrahydrofolate + NADP+ <=> 5,10-Methylenetetrahydrofolate + NADPH + H+ (R01224, EC 1.5.1.53). Catalysed by methylenetetrahydrofolate reductase (NADPH): mthfr (130549617).
  5,10-Methylenetetrahydrofolate <=> Dihydrofolate. dUMP + 5,10-Methylenetetrahydrofolate <=> Dihydrofolate + dTMP (R02101, EC 2.1.1.45). Catalysed by thymidylate synthase: 130548582, tyms (130560823).
  Dihydrofolate <=> Tetrahydrofolate. Tetrahydrofolate + NAD+ <=> Dihydrofolate + NADH + H+ (R00936, EC 1.5.1.3). Catalysed by dihydrofolate reductase: zgc:153031 (130562864), dhfr (130570350).
  Dihydrofolate <=> Tetrahydrofolate. Tetrahydrofolate + NADP+ <=> Dihydrofolate + NADPH + H+ (R00939, EC 1.5.1.3). Catalysed by dihydrofolate reductase: zgc:153031, dhfr.
  5,10-Methenyltetrahydrofolate => Folinic acid. Folinic acid <=> 5,10-Methenyltetrahydrofolate + H2O (R02300, EC 2.1.2.10). Catalysed by glycine cleavage system T protein (aminomethyltransferase): amt.
  Folinic acid => 5,10-Methenyltetrahydrofolate. ATP + Folinic acid + H+ <=> ADP + Orthophosphate + 5,10-Methenyltetrahydrofolate (R02301, EC 6.3.3.2). Catalysed by 5-formyltetrahydrofolate cyclo-ligase: mthfs (130556145).
  5,10-Methenyltetrahydrofolate <=> 5-Formiminotetrahydrofolate. 5-Formiminotetrahydrofolate + H+ <=> 5,10-Methenyltetrahydrofolate + Ammonia (R02302, EC 4.3.1.4). Catalysed by glutamate formiminotransferase / formiminotetrahydrofolate cyclodeaminase: ftcd (130549108).
  5-Formiminotetrahydrofolate <=> Tetrahydrofolate. 5-Formiminotetrahydrofolate + L-Glutamate <=> Tetrahydrofolate + N-Formimino-L-glutamate (R02287, EC 2.1.2.5). Catalysed by glutamate formiminotransferase / formiminotetrahydrofolate cyclodeaminase: ftcd.
  5,10-Methenyltetrahydrofolate => Tetrahydrofolate. 5'-Phosphoribosylglycinamide + 5,10-Methenyltetrahydrofolate + H2O <=> 5'-Phosphoribosyl-N-formylglycinamide + Tetrahydrofolate (R04326, EC 2.1.2.2). Catalysed by phosphoribosylamine--glycine ligase / phosphoribosylglycinamide formyltransferase / phosphoribosylformylglycinamidine cyclo-ligase: gart (130553611).
  Folinic acid => Tetrahydrofolate. Folinic acid + L-Glutamate <=> Tetrahydrofolate + N-Formyl-L-glutamate (R03189, EC 2.1.2.5). Catalysed by glutamate formiminotransferase / formiminotetrahydrofolate cyclodeaminase: ftcd.
  10-Formyltetrahydrofolate => Tetrahydrofolate. 10-Formyltetrahydrofolate + NADP+ + H2O <=> Tetrahydrofolate + CO2 + NADPH + H+ (R00941, EC 1.5.1.6). Catalysed by formyltetrahydrofolate dehydrogenase: aldh1l2 (130547531).
  10-Formyltetrahydrofolate <=> Tetrahydrofolate. 10-Formyltetrahydrofolate + 5'-Phosphoribosylglycinamide <=> Tetrahydrofolate + 5'-Phosphoribosyl-N-formylglycinamide (R04325, EC 2.1.2.2). Catalysed by phosphoribosylamine--glycine ligase / phosphoribosylglycinamide formyltransferase / phosphoribosylformylglycinamidine cyclo-ligase: gart.
  10-Formyltetrahydrofolate <=> Tetrahydrofolate. 10-Formyltetrahydrofolate + 1-(5'-Phosphoribosyl)-5-amino-4-imidazolecarboxamide <=> Tetrahydrofolate + 1-(5'-Phosphoribosyl)-5-formamido-4-imidazolecarboxamide (R04560, EC 2.1.2.3). Catalysed by phosphoribosylaminoimidazolecarboxamide formyltransferase / IMP cyclohydrolase: atic (130552631).
  Glycine + S-Adenosyl-L-methionine => Sarcosine + S-Adenosyl-L-homocysteine. S-Adenosyl-L-methionine + Glycine <=> S-Adenosyl-L-homocysteine + Sarcosine (R00367, EC 2.1.1.20). Catalysed by glycine N-methyltransferase: gnmt (130549548).
  L-Homocysteine => L-Methionine. S-Methyl-L-methionine + L-Homocysteine <=> 2 L-Methionine (R11063, EC 2.1.1.10). Catalysed by homocysteine S-methyltransferase: zgc:172121 (130556498).
  Folate => Tetrahydrofolate. Tetrahydrofolate + 2 NAD+ <=> Folate + 2 NADH + 2 H+ (R00937, EC 1.5.1.3). Catalysed by dihydrofolate reductase: zgc:153031, dhfr.
  Folate => Tetrahydrofolate. Tetrahydrofolate + 2 NADP+ <=> Folate + 2 NADPH + 2 H+ (R00940, EC 1.5.1.3). Catalysed by dihydrofolate reductase: zgc:153031, dhfr.
  Folate <=> Dihydrofolate. Dihydrofolate + NAD+ <=> Folate + NADH + H+ (R02235, EC 1.5.1.3). Catalysed by dihydrofolate reductase: zgc:153031, dhfr.
  Folate <=> Dihydrofolate. Dihydrofolate + NADP+ <=> Folate + NADPH + H+ (R02236, EC 1.5.1.3). Catalysed by dihydrofolate reductase: zgc:153031, dhfr.

[Other genes on the map]
  gldc (130564798): glycine cleavage system P protein (glycine dehydrogenase) [K00281; EC 1.4.4.2]
  dldh (130551749): dihydrolipoyl dehydrogenase, mitochondrial [K00382; EC 1.8.1.4]
  gcshb (130561014): glycine cleavage system H protein [K02437]
  gcsha (130562906): glycine cleavage system H protein [K02437]

[Modules complete in this genome]
  Methionine degradation (M00035)
  C1-unit interconversion, eukaryotes (M00141)
  Cysteine biosynthesis, homocysteine + serine => cysteine (M00338)
  Betaine biosynthesis, choline => betaine (M00555)
  Glycine cleavage system (M00621)
  Betaine metabolism, animals, betaine => glycine (M00974)
